baicalein metabolism

Organism: Zea mays NC350
Source: MaizeGDB_E2P2_NC350 E2P2 pathway table (computationally predicted pathway/genome database)

Reaction steps:
1. baicalin + H2O => baicalein + D-glucopyranuronate (EC 3.2.1.167; RXN-11760)
   no enzyme is linked to this step in the database
   follows step 3
2. chrysin + NADPH + dioxygen + 2 H+ => baicalein + NADP+ + H2O (EC 1.14.13.-; RXN-14237)
   no enzyme is linked to this step in the database
3. UDP-α-D-glucuronate + baicalein => H+ + UDP + baicalin (EC 2.4.1.253; RXN-11755)
   enzyme: baicalein 7-O-glucuronosyltransferase, encoded by Zm00036ab007420, Zm00036ab129760, Zm00036ab150240, Zm00036ab191620, Zm00036ab266150, Zm00036ab275500, Zm00036ab276430, Zm00036ab342750, Zm00036ab423830
   follows step 1
4. UDP-α-D-glucose + baicalein => baicalein 7-O-β-D-glucoside + UDP + H+ (EC 2.4.1.-; RXN-14238)
   no enzyme is linked to this step in the database
   follows step 1, 2

Genes (9): Zm00036ab007420, Zm00036ab129760, Zm00036ab150240, Zm00036ab191620, Zm00036ab266150, Zm00036ab275500, Zm00036ab276430, Zm00036ab342750, Zm00036ab423830

Identifier: PWY-7212
Pathway class: Flavone Biosynthesis
Linked pathways: baicalin -> baicalein degradation (hydrogen peroxide detoxification); chrysin -> chrysin biosynthesis
Expected taxonomic range: Viridiplantae
Expected taxonomic range: Viridiplantae
References: PMID 20708926, 7312987, 1313232, 9066718, 8390669, 23339711, 10724177, 8593473, 10872235, 10858442

Summary (from the reference record of this pathway):
Scutellaria baicalensis (Baikal skullcap), a species of the Lamiacea family, belongs to the 50 most important medicinal herbs used in traditional Chinese medicine. Especially the roots of this plant are rich on flavones which are characteristic tracer compounds in Scutellaria plants. The flavone aglycones and glucuronides baicalin, baicalein, wogonin 7-O-β-D-glucuronate and wogonin (see wogonin metabolism) are the most extensively studied flavones from Scutellaria and have shown interesting pharmacological properties [PMID 20708926]. Baicalein is more effective than baicalin and has demonstrated antibacterial [PMID 7312987], antiviral [PMID 1313232] and anticancer [PMID 9066718] properties. In addition baicalein was shown to stimulate the chloride secretion in marine vertebrates [PMID 8390669] and activates transcription factors involved in signaling pathways [PMID 23339711]. The metabolism of baicalein comprises 7-O-glucurosylation [PMID 10724177], deglucuronidation, [PMID 8593473], [PMID 10858442] and 7-O-glucosylation [PMID 10872235] reactions. Notably, the baicalin glucurosidase will generate more baicalein, which is usually present in Scutellaria at much lower concentrations than baicalin and might be a first plant defense response to deter pathogens [PMID 20708926]. Moreover, it appears that the baicalin glucurosidase reaction is involved in a novel hydrogen peroxide detoxification pathway (see baicalein degradation (hydrogen peroxide detoxification)).
